L-homocysteine biosynthesis in Sneathiella chungangensis

Class: Amino-acid biosynthesis. Proteins placed by automatic annotation (unreviewed entries).

Sub-pathway: L-homocysteine from S-adenosyl-L-homocysteine
Step 1 of 1: adenosylhomocysteinase (EC 3.13.2.1). Genes: ahcY (GQF03_16825, A0A845MJS5)
  S-adenosyl-L-homocysteine + H2O = L-homocysteine + adenosine [RHEA:21708]
